Predicted complex PILRB-TTYH2
Organism: Homo sapiens
Complex Portal accession: CPX-10913

Components:
1. TTYH2 (Protein tweety homolog 2, UniProt Q9BSA4)
2. PILRB (Paired immunoglobulin-like type 2 receptor beta, UniProt Q9UKJ0)

hu.MAP: huMAP3_04089.1
Evidence: machine learning method evidence used in automatic assertion (ECO:0008004)